Organism: Algibacter pectinivorans. Proteins placed by automatic annotation (unreviewed entries).

Sub-pathway: (S)-tetrahydrodipicolinate from L-aspartate
Step 1 of 4: aspartate kinase (EC 2.7.2.4). Genes: SAMN04487987_10224 (A0A1I1NDP7), SAMN04487987_102457 (A0A1I1NUZ0)
  L-aspartate + ATP = 4-phospho-L-aspartate + ADP [RHEA:23776]
Step 1 of 4: aspartate kinase (EC 2.7.2.4); homoserine dehydrogenase (EC 1.1.1.3). Genes: SAMN04487987_10481 (A0A1I1PN66), SAMN04487987_11283 (A0A1I1S8V8)
  L-aspartate + ATP = 4-phospho-L-aspartate + ADP [RHEA:23776]
  L-homoserine + NAD(+) = L-aspartate 4-semialdehyde + NADH + H(+) [RHEA:15757]
  L-homoserine + NADP(+) = L-aspartate 4-semialdehyde + NADPH + H(+) [RHEA:15761]
Step 2 of 4: aspartate-semialdehyde dehydrogenase (EC 1.2.1.11). Genes: asd (SAMN04487987_102339, A0A1I1NJ01)
  L-aspartate 4-semialdehyde + phosphate + NADP(+) = 4-phospho-L-aspartate + NADPH + H(+) [RHEA:24284]
Step 3 of 4: 4-hydroxy-tetrahydrodipicolinate synthase (EC 4.3.3.7). Genes: dapA (SAMN04487987_108141, A0A1I1RFK5)
  L-aspartate 4-semialdehyde + pyruvate = (2S,4S)-4-hydroxy-2,3,4,5-tetrahydrodipicolinate + H2O + H(+) [RHEA:34171]
Step 4 of 4: 4-hydroxy-tetrahydrodipicolinate reductase (EC 1.17.1.8). Genes: dapB (SAMN04487987_10130, A0A1I1M4T1)
  (S)-2,3,4,5-tetrahydrodipicolinate + NADP(+) + H2O = (2S,4S)-4-hydroxy-2,3,4,5-tetrahydrodipicolinate + NADPH + H(+) [RHEA:35331]
  (S)-2,3,4,5-tetrahydrodipicolinate + NAD(+) + H2O = (2S,4S)-4-hydroxy-2,3,4,5-tetrahydrodipicolinate + NADH + H(+) [RHEA:35323]

Sub-pathway: DL-2,6-diaminopimelate from LL-2,6-diaminopimelate
Step 1 of 1: diaminopimelate epimerase (EC 5.1.1.7). Genes: dapF (SAMN04487987_108120, A0A1I1R3F2)
  (2S,6S)-2,6-diaminopimelate = meso-2,6-diaminopimelate [RHEA:15393]

Sub-pathway: L-lysine from DL-2,6-diaminopimelate
Step 1 of 1: diaminopimelate decarboxylase (EC 4.1.1.20). Genes: lysA (SAMN04487987_109125, A0A1I1RD48)
  meso-2,6-diaminopimelate + H(+) = L-lysine + CO2 [RHEA:15101]

Pathway: L-lysine biosynthesis via DAP pathway (amino-acid biosynthesis) in Algibacter pectinivorans.
